Pyridoxal 5'-phosphate salvage in Aspergillus ruber CBS 135680

Class: Cofactor metabolism. Proteins placed by automatic annotation (unreviewed entries).

Other members. Genes: EURHEDRAFT_515130 (A0A017SFK9)
